Regulon: maker-scaffold01109-augustus-gene-0.18 targets (part 6 of 33)
Species: Castanea mollissima
Database: PlantRegMap

Genes with the motif in their promoter, continued:
augustus_masked-scaffold07974-abinit-gene-0.0, augustus_masked-scaffold07976-abinit-gene-0.0, augustus_masked-scaffold07979-abinit-gene-0.5, augustus_masked-scaffold07981-abinit-gene-0.0, augustus_masked-scaffold07987-abinit-gene-0.0, augustus_masked-scaffold07987-abinit-gene-0.1, augustus_masked-scaffold07988-abinit-gene-0.1, augustus_masked-scaffold07992-abinit-gene-0.7, augustus_masked-scaffold07993-abinit-gene-0.1, augustus_masked-scaffold08005-abinit-gene-0.0, augustus_masked-scaffold08006-abinit-gene-0.0, augustus_masked-scaffold08009-abinit-gene-0.2, augustus_masked-scaffold08009-abinit-gene-0.3, augustus_masked-scaffold08013-abinit-gene-0.0, augustus_masked-scaffold08015-abinit-gene-0.0, augustus_masked-scaffold08021-abinit-gene-0.1, augustus_masked-scaffold08022-abinit-gene-0.2, augustus_masked-scaffold08026-abinit-gene-0.4, augustus_masked-scaffold08048-abinit-gene-0.3, augustus_masked-scaffold08058-abinit-gene-0.2, augustus_masked-scaffold08062-abinit-gene-0.1, augustus_masked-scaffold08090-abinit-gene-0.1, augustus_masked-scaffold08091-abinit-gene-0.0, augustus_masked-scaffold08092-abinit-gene-0.3, augustus_masked-scaffold08095-abinit-gene-0.0,
augustus_masked-scaffold08100-abinit-gene-0.0, augustus_masked-scaffold08110-abinit-gene-0.1, augustus_masked-scaffold08111-abinit-gene-0.3, augustus_masked-scaffold08117-abinit-gene-0.1, augustus_masked-scaffold08120-abinit-gene-0.2, augustus_masked-scaffold08127-abinit-gene-0.0, augustus_masked-scaffold08127-abinit-gene-0.2, augustus_masked-scaffold08129-abinit-gene-0.3, augustus_masked-scaffold08140-abinit-gene-0.0, augustus_masked-scaffold08143-abinit-gene-0.1, augustus_masked-scaffold08156-abinit-gene-0.2, augustus_masked-scaffold08156-abinit-gene-0.4, augustus_masked-scaffold08160-abinit-gene-0.3, augustus_masked-scaffold08162-abinit-gene-0.1, augustus_masked-scaffold08178-abinit-gene-0.4, augustus_masked-scaffold08180-abinit-gene-0.2, augustus_masked-scaffold08181-abinit-gene-0.0, augustus_masked-scaffold08186-abinit-gene-0.1, augustus_masked-scaffold08189-abinit-gene-0.1, augustus_masked-scaffold08190-abinit-gene-0.1, augustus_masked-scaffold08202-abinit-gene-0.3, augustus_masked-scaffold08211-abinit-gene-0.6, augustus_masked-scaffold08218-abinit-gene-0.0, augustus_masked-scaffold08224-abinit-gene-0.2, augustus_masked-scaffold08225-abinit-gene-0.2,
augustus_masked-scaffold08234-abinit-gene-0.0, augustus_masked-scaffold08243-abinit-gene-0.1, augustus_masked-scaffold08255-abinit-gene-0.0, augustus_masked-scaffold08260-abinit-gene-0.5, augustus_masked-scaffold08263-abinit-gene-0.1, augustus_masked-scaffold08269-abinit-gene-0.3, augustus_masked-scaffold08269-abinit-gene-0.4, augustus_masked-scaffold08273-abinit-gene-0.1, augustus_masked-scaffold08279-abinit-gene-0.0, augustus_masked-scaffold08286-abinit-gene-0.0, augustus_masked-scaffold08286-abinit-gene-0.1, augustus_masked-scaffold08295-abinit-gene-0.0, augustus_masked-scaffold08306-abinit-gene-0.0, augustus_masked-scaffold08309-abinit-gene-0.3, augustus_masked-scaffold08310-abinit-gene-0.3, augustus_masked-scaffold08313-abinit-gene-0.2, augustus_masked-scaffold08320-abinit-gene-0.1, augustus_masked-scaffold08322-abinit-gene-0.3, augustus_masked-scaffold08325-abinit-gene-0.5, augustus_masked-scaffold08327-abinit-gene-0.2, augustus_masked-scaffold08339-abinit-gene-0.2, augustus_masked-scaffold08348-abinit-gene-0.3, augustus_masked-scaffold08357-abinit-gene-0.0, augustus_masked-scaffold08375-abinit-gene-0.1, augustus_masked-scaffold08384-abinit-gene-0.1,
augustus_masked-scaffold08389-abinit-gene-0.5, augustus_masked-scaffold08396-abinit-gene-0.1, augustus_masked-scaffold08397-abinit-gene-0.2, augustus_masked-scaffold08400-abinit-gene-0.1, augustus_masked-scaffold08402-abinit-gene-0.0, augustus_masked-scaffold08404-abinit-gene-0.3, augustus_masked-scaffold08414-abinit-gene-0.1, augustus_masked-scaffold08426-abinit-gene-0.1, augustus_masked-scaffold08432-abinit-gene-0.1, augustus_masked-scaffold08436-abinit-gene-0.0, augustus_masked-scaffold08444-abinit-gene-0.2, augustus_masked-scaffold08463-abinit-gene-0.2, augustus_masked-scaffold08477-abinit-gene-0.4, augustus_masked-scaffold08494-abinit-gene-0.1, augustus_masked-scaffold08495-abinit-gene-0.0, augustus_masked-scaffold08498-abinit-gene-0.0, augustus_masked-scaffold08504-abinit-gene-0.3, augustus_masked-scaffold08506-abinit-gene-0.3, augustus_masked-scaffold08507-abinit-gene-0.0, augustus_masked-scaffold08533-abinit-gene-0.1, augustus_masked-scaffold08538-abinit-gene-0.2, augustus_masked-scaffold08551-abinit-gene-0.0, augustus_masked-scaffold08553-abinit-gene-0.1, augustus_masked-scaffold08554-abinit-gene-0.1, augustus_masked-scaffold08554-abinit-gene-0.2,
augustus_masked-scaffold08558-abinit-gene-0.0, augustus_masked-scaffold08577-abinit-gene-0.1, augustus_masked-scaffold08578-abinit-gene-0.2, augustus_masked-scaffold08582-abinit-gene-0.0, augustus_masked-scaffold08584-abinit-gene-0.0, augustus_masked-scaffold08615-abinit-gene-0.0, augustus_masked-scaffold08626-abinit-gene-0.2, augustus_masked-scaffold08630-abinit-gene-0.2, augustus_masked-scaffold08631-abinit-gene-0.0, augustus_masked-scaffold08639-abinit-gene-0.3, augustus_masked-scaffold08651-abinit-gene-0.4, augustus_masked-scaffold08668-abinit-gene-0.1, augustus_masked-scaffold08676-abinit-gene-0.1, augustus_masked-scaffold08677-abinit-gene-0.4, augustus_masked-scaffold08685-abinit-gene-0.2, augustus_masked-scaffold08686-abinit-gene-0.0, augustus_masked-scaffold08689-abinit-gene-0.0, augustus_masked-scaffold08696-abinit-gene-0.4, augustus_masked-scaffold08697-abinit-gene-0.0, augustus_masked-scaffold08702-abinit-gene-0.2, augustus_masked-scaffold08711-abinit-gene-0.1, augustus_masked-scaffold08721-abinit-gene-0.0, augustus_masked-scaffold08728-abinit-gene-0.5, augustus_masked-scaffold08729-abinit-gene-0.3, augustus_masked-scaffold08730-abinit-gene-0.0,
augustus_masked-scaffold08757-abinit-gene-0.0, augustus_masked-scaffold08759-abinit-gene-0.2, augustus_masked-scaffold08765-abinit-gene-0.0, augustus_masked-scaffold08797-abinit-gene-0.1, augustus_masked-scaffold08801-abinit-gene-0.0, augustus_masked-scaffold08802-abinit-gene-0.0, augustus_masked-scaffold08804-abinit-gene-0.6, augustus_masked-scaffold08816-abinit-gene-0.0, augustus_masked-scaffold08836-abinit-gene-0.4, augustus_masked-scaffold08855-abinit-gene-0.1, augustus_masked-scaffold08857-abinit-gene-0.6, augustus_masked-scaffold08861-abinit-gene-0.0, augustus_masked-scaffold08861-abinit-gene-0.1, augustus_masked-scaffold08864-abinit-gene-0.3, augustus_masked-scaffold08871-abinit-gene-0.1, augustus_masked-scaffold08885-abinit-gene-0.8, augustus_masked-scaffold08887-abinit-gene-0.5, augustus_masked-scaffold08905-abinit-gene-0.0, augustus_masked-scaffold08907-abinit-gene-0.1, augustus_masked-scaffold08917-abinit-gene-0.2, augustus_masked-scaffold08926-abinit-gene-0.4, augustus_masked-scaffold08931-abinit-gene-0.3, augustus_masked-scaffold08938-abinit-gene-0.0, augustus_masked-scaffold08948-abinit-gene-0.3, augustus_masked-scaffold08962-abinit-gene-0.1,
augustus_masked-scaffold08968-abinit-gene-0.1, augustus_masked-scaffold08970-abinit-gene-0.0, augustus_masked-scaffold08980-abinit-gene-0.0, augustus_masked-scaffold08993-abinit-gene-0.5, augustus_masked-scaffold08999-abinit-gene-0.0, augustus_masked-scaffold09013-abinit-gene-0.2, augustus_masked-scaffold09018-abinit-gene-0.0, augustus_masked-scaffold09027-abinit-gene-0.1, augustus_masked-scaffold09040-abinit-gene-0.2, augustus_masked-scaffold09048-abinit-gene-0.0, augustus_masked-scaffold09052-abinit-gene-0.1, augustus_masked-scaffold09053-abinit-gene-0.3, augustus_masked-scaffold09093-abinit-gene-0.5, augustus_masked-scaffold09102-abinit-gene-0.4, augustus_masked-scaffold09111-abinit-gene-0.1, augustus_masked-scaffold09112-abinit-gene-0.0, augustus_masked-scaffold09133-abinit-gene-0.1, augustus_masked-scaffold09136-abinit-gene-0.2, augustus_masked-scaffold09141-abinit-gene-0.1, augustus_masked-scaffold09157-abinit-gene-0.0, augustus_masked-scaffold09176-abinit-gene-0.2, augustus_masked-scaffold09181-abinit-gene-0.3, augustus_masked-scaffold09184-abinit-gene-0.1, augustus_masked-scaffold09184-abinit-gene-0.3, augustus_masked-scaffold09201-abinit-gene-0.2,
augustus_masked-scaffold09203-abinit-gene-0.2, augustus_masked-scaffold09204-abinit-gene-0.2, augustus_masked-scaffold09205-abinit-gene-0.0, augustus_masked-scaffold09214-abinit-gene-0.1, augustus_masked-scaffold09223-abinit-gene-0.2, augustus_masked-scaffold09240-abinit-gene-0.5, augustus_masked-scaffold09240-abinit-gene-0.6, augustus_masked-scaffold09257-abinit-gene-0.0, augustus_masked-scaffold09257-abinit-gene-0.2, augustus_masked-scaffold09269-abinit-gene-0.2, augustus_masked-scaffold09283-abinit-gene-0.1, augustus_masked-scaffold09283-abinit-gene-0.2, augustus_masked-scaffold09285-abinit-gene-0.2, augustus_masked-scaffold09290-abinit-gene-0.0, augustus_masked-scaffold09294-abinit-gene-0.1, augustus_masked-scaffold09310-abinit-gene-0.0, augustus_masked-scaffold09315-abinit-gene-0.0, augustus_masked-scaffold09315-abinit-gene-0.1, augustus_masked-scaffold09320-abinit-gene-0.0, augustus_masked-scaffold09329-abinit-gene-0.1, augustus_masked-scaffold09333-abinit-gene-0.0, augustus_masked-scaffold09341-abinit-gene-0.2, augustus_masked-scaffold09351-abinit-gene-0.1, augustus_masked-scaffold09356-abinit-gene-0.1, augustus_masked-scaffold09364-abinit-gene-0.1,
augustus_masked-scaffold09378-abinit-gene-0.0, augustus_masked-scaffold09379-abinit-gene-0.4, augustus_masked-scaffold09382-abinit-gene-0.0, augustus_masked-scaffold09384-abinit-gene-0.0, augustus_masked-scaffold09395-abinit-gene-0.2, augustus_masked-scaffold09400-abinit-gene-0.2, augustus_masked-scaffold09411-abinit-gene-0.1, augustus_masked-scaffold09415-abinit-gene-0.2, augustus_masked-scaffold09416-abinit-gene-0.0, augustus_masked-scaffold09416-abinit-gene-0.1, augustus_masked-scaffold09421-abinit-gene-0.2, augustus_masked-scaffold09424-abinit-gene-0.2, augustus_masked-scaffold09427-abinit-gene-0.0, augustus_masked-scaffold09427-abinit-gene-0.1, augustus_masked-scaffold09447-abinit-gene-0.0, augustus_masked-scaffold09452-abinit-gene-0.1, augustus_masked-scaffold09467-abinit-gene-0.1, augustus_masked-scaffold09469-abinit-gene-0.1, augustus_masked-scaffold09479-abinit-gene-0.5, augustus_masked-scaffold09481-abinit-gene-0.0, augustus_masked-scaffold09485-abinit-gene-0.1, augustus_masked-scaffold09498-abinit-gene-0.2, augustus_masked-scaffold09504-abinit-gene-0.0, augustus_masked-scaffold09506-abinit-gene-0.1, augustus_masked-scaffold09509-abinit-gene-0.4,
augustus_masked-scaffold09530-abinit-gene-0.2, augustus_masked-scaffold09533-abinit-gene-0.3, augustus_masked-scaffold09551-abinit-gene-0.1, augustus_masked-scaffold09570-abinit-gene-0.2, augustus_masked-scaffold09572-abinit-gene-0.0, augustus_masked-scaffold09573-abinit-gene-0.1, augustus_masked-scaffold09577-abinit-gene-0.2, augustus_masked-scaffold09579-abinit-gene-0.3, augustus_masked-scaffold09580-abinit-gene-0.0, augustus_masked-scaffold09589-abinit-gene-0.2, augustus_masked-scaffold09600-abinit-gene-0.0, augustus_masked-scaffold09633-abinit-gene-0.0, augustus_masked-scaffold09633-abinit-gene-0.2, augustus_masked-scaffold09634-abinit-gene-0.0, augustus_masked-scaffold09652-abinit-gene-0.0, augustus_masked-scaffold09652-abinit-gene-0.1, augustus_masked-scaffold09654-abinit-gene-0.4, augustus_masked-scaffold09657-abinit-gene-0.2, augustus_masked-scaffold09660-abinit-gene-0.0, augustus_masked-scaffold09723-abinit-gene-0.0, augustus_masked-scaffold09728-abinit-gene-0.0, augustus_masked-scaffold09728-abinit-gene-0.1, augustus_masked-scaffold09734-abinit-gene-0.2, augustus_masked-scaffold09735-abinit-gene-0.3, augustus_masked-scaffold09738-abinit-gene-0.0,
augustus_masked-scaffold09740-abinit-gene-0.0, augustus_masked-scaffold09769-abinit-gene-0.0, augustus_masked-scaffold09785-abinit-gene-0.2, augustus_masked-scaffold09801-abinit-gene-0.1, augustus_masked-scaffold09813-abinit-gene-0.0, augustus_masked-scaffold09815-abinit-gene-0.2, augustus_masked-scaffold09815-abinit-gene-0.3, augustus_masked-scaffold09818-abinit-gene-0.1, augustus_masked-scaffold09819-abinit-gene-0.4, augustus_masked-scaffold09832-abinit-gene-0.1, augustus_masked-scaffold09838-abinit-gene-0.1, augustus_masked-scaffold09852-abinit-gene-0.0, augustus_masked-scaffold09858-abinit-gene-0.1, augustus_masked-scaffold09864-abinit-gene-0.2, augustus_masked-scaffold09874-abinit-gene-0.3, augustus_masked-scaffold09879-abinit-gene-0.0, augustus_masked-scaffold09882-abinit-gene-0.1, augustus_masked-scaffold09882-abinit-gene-0.2, augustus_masked-scaffold09883-abinit-gene-0.1, augustus_masked-scaffold09890-abinit-gene-0.0, augustus_masked-scaffold09890-abinit-gene-0.1, augustus_masked-scaffold09902-abinit-gene-0.0, augustus_masked-scaffold09917-abinit-gene-0.2, augustus_masked-scaffold09931-abinit-gene-0.0, augustus_masked-scaffold09941-abinit-gene-0.0,
augustus_masked-scaffold09943-abinit-gene-0.1, augustus_masked-scaffold09950-abinit-gene-0.0, augustus_masked-scaffold09957-abinit-gene-0.6, augustus_masked-scaffold09971-abinit-gene-0.0, augustus_masked-scaffold09971-abinit-gene-0.2, augustus_masked-scaffold09975-abinit-gene-0.3, augustus_masked-scaffold09980-abinit-gene-0.2, augustus_masked-scaffold09984-abinit-gene-0.1, augustus_masked-scaffold09988-abinit-gene-0.0, augustus_masked-scaffold10011-abinit-gene-0.2, augustus_masked-scaffold10011-abinit-gene-0.5, augustus_masked-scaffold10013-abinit-gene-0.0, augustus_masked-scaffold10017-abinit-gene-0.0, augustus_masked-scaffold10031-abinit-gene-0.1, augustus_masked-scaffold10037-abinit-gene-0.0, augustus_masked-scaffold10047-abinit-gene-0.0, augustus_masked-scaffold10057-abinit-gene-0.3, augustus_masked-scaffold10068-abinit-gene-0.0, augustus_masked-scaffold10083-abinit-gene-0.1, augustus_masked-scaffold10085-abinit-gene-0.6, augustus_masked-scaffold10090-abinit-gene-0.0, augustus_masked-scaffold10090-abinit-gene-0.1, augustus_masked-scaffold10106-abinit-gene-0.0, augustus_masked-scaffold10126-abinit-gene-0.0, augustus_masked-scaffold10132-abinit-gene-0.0,
augustus_masked-scaffold10133-abinit-gene-0.0, augustus_masked-scaffold10153-abinit-gene-0.0, augustus_masked-scaffold10159-abinit-gene-0.0, augustus_masked-scaffold10159-abinit-gene-0.1, augustus_masked-scaffold10175-abinit-gene-0.1, augustus_masked-scaffold10186-abinit-gene-0.1, augustus_masked-scaffold10186-abinit-gene-0.3, augustus_masked-scaffold10193-abinit-gene-0.0, augustus_masked-scaffold10193-abinit-gene-0.1, augustus_masked-scaffold10203-abinit-gene-0.0, augustus_masked-scaffold10212-abinit-gene-0.0, augustus_masked-scaffold10231-abinit-gene-0.1, augustus_masked-scaffold10239-abinit-gene-0.2, augustus_masked-scaffold10247-abinit-gene-0.1, augustus_masked-scaffold10263-abinit-gene-0.1, augustus_masked-scaffold10267-abinit-gene-0.1, augustus_masked-scaffold10284-abinit-gene-0.3, augustus_masked-scaffold10319-abinit-gene-0.0, augustus_masked-scaffold10329-abinit-gene-0.2, augustus_masked-scaffold10330-abinit-gene-0.0, augustus_masked-scaffold10348-abinit-gene-0.0, augustus_masked-scaffold10349-abinit-gene-0.2, augustus_masked-scaffold10356-abinit-gene-0.1, augustus_masked-scaffold10361-abinit-gene-0.2, augustus_masked-scaffold10363-abinit-gene-0.0,
augustus_masked-scaffold10367-abinit-gene-0.0, augustus_masked-scaffold10368-abinit-gene-0.2, augustus_masked-scaffold10377-abinit-gene-0.2, augustus_masked-scaffold10381-abinit-gene-0.2, augustus_masked-scaffold10383-abinit-gene-0.2, augustus_masked-scaffold10389-abinit-gene-0.2, augustus_masked-scaffold10422-abinit-gene-0.0, augustus_masked-scaffold10431-abinit-gene-0.3, augustus_masked-scaffold10435-abinit-gene-0.0, augustus_masked-scaffold10439-abinit-gene-0.0, augustus_masked-scaffold10461-abinit-gene-0.0, augustus_masked-scaffold10473-abinit-gene-0.2, augustus_masked-scaffold10501-abinit-gene-0.0, augustus_masked-scaffold10514-abinit-gene-0.0, augustus_masked-scaffold10524-abinit-gene-0.0, augustus_masked-scaffold10528-abinit-gene-0.0, augustus_masked-scaffold10548-abinit-gene-0.0, augustus_masked-scaffold10559-abinit-gene-0.1, augustus_masked-scaffold10561-abinit-gene-0.3, augustus_masked-scaffold10575-abinit-gene-0.0, augustus_masked-scaffold10576-abinit-gene-0.1, augustus_masked-scaffold10578-abinit-gene-0.0, augustus_masked-scaffold10580-abinit-gene-0.3, augustus_masked-scaffold10583-abinit-gene-0.0, augustus_masked-scaffold10583-abinit-gene-0.1,
augustus_masked-scaffold10604-abinit-gene-0.1, augustus_masked-scaffold10610-abinit-gene-0.0, augustus_masked-scaffold10619-abinit-gene-0.1, augustus_masked-scaffold10641-abinit-gene-0.1, augustus_masked-scaffold10654-abinit-gene-0.0, augustus_masked-scaffold10656-abinit-gene-0.0, augustus_masked-scaffold10668-abinit-gene-0.0, augustus_masked-scaffold10670-abinit-gene-0.3, augustus_masked-scaffold10687-abinit-gene-0.0, augustus_masked-scaffold10699-abinit-gene-0.1, augustus_masked-scaffold10706-abinit-gene-0.1, augustus_masked-scaffold10719-abinit-gene-0.0, augustus_masked-scaffold10728-abinit-gene-0.0, augustus_masked-scaffold10730-abinit-gene-0.1, augustus_masked-scaffold10735-abinit-gene-0.1, augustus_masked-scaffold10737-abinit-gene-0.1, augustus_masked-scaffold10804-abinit-gene-0.0, augustus_masked-scaffold10814-abinit-gene-0.2, augustus_masked-scaffold10818-abinit-gene-0.0, augustus_masked-scaffold10831-abinit-gene-0.1, augustus_masked-scaffold10847-abinit-gene-0.4, augustus_masked-scaffold10851-abinit-gene-0.3, augustus_masked-scaffold10867-abinit-gene-0.1, augustus_masked-scaffold10874-abinit-gene-0.0, augustus_masked-scaffold10891-abinit-gene-0.2,
augustus_masked-scaffold10911-abinit-gene-0.3, augustus_masked-scaffold10917-abinit-gene-0.0, augustus_masked-scaffold10939-abinit-gene-0.0, augustus_masked-scaffold10947-abinit-gene-0.1, augustus_masked-scaffold10950-abinit-gene-0.0, augustus_masked-scaffold10958-abinit-gene-0.2, augustus_masked-scaffold10964-abinit-gene-0.0, augustus_masked-scaffold10964-abinit-gene-0.2, augustus_masked-scaffold10967-abinit-gene-0.2, augustus_masked-scaffold10968-abinit-gene-0.1, augustus_masked-scaffold10982-abinit-gene-0.0, augustus_masked-scaffold10997-abinit-gene-0.0, augustus_masked-scaffold11026-abinit-gene-0.3, augustus_masked-scaffold11049-abinit-gene-0.0, augustus_masked-scaffold11050-abinit-gene-0.0, augustus_masked-scaffold11067-abinit-gene-0.0, augustus_masked-scaffold11072-abinit-gene-0.0, augustus_masked-scaffold11082-abinit-gene-0.0, augustus_masked-scaffold11082-abinit-gene-0.4, augustus_masked-scaffold11095-abinit-gene-0.1, augustus_masked-scaffold11108-abinit-gene-0.5, augustus_masked-scaffold11111-abinit-gene-0.0, augustus_masked-scaffold11118-abinit-gene-0.0, augustus_masked-scaffold11124-abinit-gene-0.1, augustus_masked-scaffold11128-abinit-gene-0.1,
augustus_masked-scaffold11131-abinit-gene-0.2, augustus_masked-scaffold11132-abinit-gene-0.2, augustus_masked-scaffold11134-abinit-gene-0.3, augustus_masked-scaffold11140-abinit-gene-0.0, augustus_masked-scaffold11171-abinit-gene-0.2, augustus_masked-scaffold11175-abinit-gene-0.1, augustus_masked-scaffold11175-abinit-gene-0.2, augustus_masked-scaffold11179-abinit-gene-0.2, augustus_masked-scaffold11181-abinit-gene-0.2, augustus_masked-scaffold11194-abinit-gene-0.0, augustus_masked-scaffold11230-abinit-gene-0.5, augustus_masked-scaffold11234-abinit-gene-0.3, augustus_masked-scaffold11238-abinit-gene-0.3, augustus_masked-scaffold11251-abinit-gene-0.1, augustus_masked-scaffold11262-abinit-gene-0.3, augustus_masked-scaffold11265-abinit-gene-0.3, augustus_masked-scaffold11269-abinit-gene-0.1, augustus_masked-scaffold11273-abinit-gene-0.3, augustus_masked-scaffold11277-abinit-gene-0.2, augustus_masked-scaffold11283-abinit-gene-0.2, augustus_masked-scaffold11287-abinit-gene-0.1, augustus_masked-scaffold11292-abinit-gene-0.1, augustus_masked-scaffold11336-abinit-gene-0.0, augustus_masked-scaffold11337-abinit-gene-0.0, augustus_masked-scaffold11339-abinit-gene-0.2,
augustus_masked-scaffold11352-abinit-gene-0.1, augustus_masked-scaffold11357-abinit-gene-0.0, augustus_masked-scaffold11358-abinit-gene-0.3, augustus_masked-scaffold11367-abinit-gene-0.3, augustus_masked-scaffold11373-abinit-gene-0.1, augustus_masked-scaffold11375-abinit-gene-0.0, augustus_masked-scaffold11376-abinit-gene-0.1, augustus_masked-scaffold11397-abinit-gene-0.0, augustus_masked-scaffold11407-abinit-gene-0.0, augustus_masked-scaffold11410-abinit-gene-0.1, augustus_masked-scaffold11440-abinit-gene-0.0, augustus_masked-scaffold11451-abinit-gene-0.0, augustus_masked-scaffold11454-abinit-gene-0.0, augustus_masked-scaffold11466-abinit-gene-0.1, augustus_masked-scaffold11482-abinit-gene-0.1, augustus_masked-scaffold11482-abinit-gene-0.2, augustus_masked-scaffold11509-abinit-gene-0.1, augustus_masked-scaffold11535-abinit-gene-0.2, augustus_masked-scaffold11537-abinit-gene-0.1, augustus_masked-scaffold11542-abinit-gene-0.2, augustus_masked-scaffold11546-abinit-gene-0.2, augustus_masked-scaffold11573-abinit-gene-0.1, augustus_masked-scaffold11586-abinit-gene-0.2, augustus_masked-scaffold11603-abinit-gene-0.2, augustus_masked-scaffold11610-abinit-gene-0.1,
augustus_masked-scaffold11618-abinit-gene-0.3, augustus_masked-scaffold11630-abinit-gene-0.5, augustus_masked-scaffold11634-abinit-gene-0.0, augustus_masked-scaffold11634-abinit-gene-0.1, augustus_masked-scaffold11642-abinit-gene-0.1, augustus_masked-scaffold11653-abinit-gene-0.1, augustus_masked-scaffold11661-abinit-gene-0.0, augustus_masked-scaffold11701-abinit-gene-0.0, augustus_masked-scaffold11702-abinit-gene-0.2, augustus_masked-scaffold11712-abinit-gene-0.1, augustus_masked-scaffold11732-abinit-gene-0.1, augustus_masked-scaffold11777-abinit-gene-0.1, augustus_masked-scaffold11781-abinit-gene-0.2, augustus_masked-scaffold11784-abinit-gene-0.2, augustus_masked-scaffold11789-abinit-gene-0.0, augustus_masked-scaffold11792-abinit-gene-0.0, augustus_masked-scaffold11793-abinit-gene-0.0, augustus_masked-scaffold11798-abinit-gene-0.1, augustus_masked-scaffold11802-abinit-gene-0.1, augustus_masked-scaffold11815-abinit-gene-0.0, augustus_masked-scaffold11823-abinit-gene-0.0, augustus_masked-scaffold11839-abinit-gene-0.0, augustus_masked-scaffold11857-abinit-gene-0.0, augustus_masked-scaffold11862-abinit-gene-0.1, augustus_masked-scaffold11883-abinit-gene-0.1,
augustus_masked-scaffold11888-abinit-gene-0.1, augustus_masked-scaffold11889-abinit-gene-0.1, augustus_masked-scaffold11895-abinit-gene-0.0, augustus_masked-scaffold11912-abinit-gene-0.0, augustus_masked-scaffold11924-abinit-gene-0.0, augustus_masked-scaffold11926-abinit-gene-0.0, augustus_masked-scaffold11928-abinit-gene-0.2, augustus_masked-scaffold11930-abinit-gene-0.0, augustus_masked-scaffold11932-abinit-gene-0.0, augustus_masked-scaffold11940-abinit-gene-0.3, augustus_masked-scaffold11955-abinit-gene-0.3, augustus_masked-scaffold11962-abinit-gene-0.3, augustus_masked-scaffold11972-abinit-gene-0.1, augustus_masked-scaffold11978-abinit-gene-0.0, augustus_masked-scaffold11980-abinit-gene-0.1, augustus_masked-scaffold11993-abinit-gene-0.0, augustus_masked-scaffold11996-abinit-gene-0.1, augustus_masked-scaffold11997-abinit-gene-0.0, augustus_masked-scaffold12006-abinit-gene-0.1, augustus_masked-scaffold12021-abinit-gene-0.0, augustus_masked-scaffold12039-abinit-gene-0.0, augustus_masked-scaffold12046-abinit-gene-0.0, augustus_masked-scaffold12062-abinit-gene-0.3, augustus_masked-scaffold12080-abinit-gene-0.0, augustus_masked-scaffold12081-abinit-gene-0.1,
augustus_masked-scaffold12085-abinit-gene-0.0, augustus_masked-scaffold12111-abinit-gene-0.1, augustus_masked-scaffold12121-abinit-gene-0.1, augustus_masked-scaffold12124-abinit-gene-0.0, augustus_masked-scaffold12131-abinit-gene-0.3, augustus_masked-scaffold12132-abinit-gene-0.1, augustus_masked-scaffold12144-abinit-gene-0.1, augustus_masked-scaffold12153-abinit-gene-0.0, augustus_masked-scaffold12175-abinit-gene-0.0, augustus_masked-scaffold12189-abinit-gene-0.0, augustus_masked-scaffold12198-abinit-gene-0.0, augustus_masked-scaffold12207-abinit-gene-0.2, augustus_masked-scaffold12212-abinit-gene-0.1, augustus_masked-scaffold12222-abinit-gene-0.0, augustus_masked-scaffold12225-abinit-gene-0.0, augustus_masked-scaffold12229-abinit-gene-0.2, augustus_masked-scaffold12250-abinit-gene-0.2, augustus_masked-scaffold12253-abinit-gene-0.1, augustus_masked-scaffold12254-abinit-gene-0.0, augustus_masked-scaffold12258-abinit-gene-0.2, augustus_masked-scaffold12261-abinit-gene-0.0, augustus_masked-scaffold12271-abinit-gene-0.2, augustus_masked-scaffold12280-abinit-gene-0.3, augustus_masked-scaffold12284-abinit-gene-0.0, augustus_masked-scaffold12287-abinit-gene-0.2,
augustus_masked-scaffold12311-abinit-gene-0.0, augustus_masked-scaffold12323-abinit-gene-0.0, augustus_masked-scaffold12325-abinit-gene-0.2, augustus_masked-scaffold12336-abinit-gene-0.1, augustus_masked-scaffold12347-abinit-gene-0.3, augustus_masked-scaffold12361-abinit-gene-0.0, augustus_masked-scaffold12364-abinit-gene-0.4, augustus_masked-scaffold12365-abinit-gene-0.1, augustus_masked-scaffold12375-abinit-gene-0.2, augustus_masked-scaffold12410-abinit-gene-0.0, augustus_masked-scaffold12422-abinit-gene-0.1, augustus_masked-scaffold12425-abinit-gene-0.1, augustus_masked-scaffold12447-abinit-gene-0.0, augustus_masked-scaffold12448-abinit-gene-0.0, augustus_masked-scaffold12457-abinit-gene-0.0, augustus_masked-scaffold12468-abinit-gene-0.1, augustus_masked-scaffold12473-abinit-gene-0.0, augustus_masked-scaffold12491-abinit-gene-0.0, augustus_masked-scaffold12501-abinit-gene-0.1, augustus_masked-scaffold12514-abinit-gene-0.1, augustus_masked-scaffold12518-abinit-gene-0.1, augustus_masked-scaffold12530-abinit-gene-0.0, augustus_masked-scaffold12546-abinit-gene-0.1, augustus_masked-scaffold12556-abinit-gene-0.0, augustus_masked-scaffold12617-abinit-gene-0.1
